Hexose metabolism in Hymenobacter wooponensis

Class: Carbohydrate metabolism. Proteins placed by automatic annotation (unreviewed entries).

Member: aldose 1-epimerase (EC 5.1.3.3). Genes: EU557_14730 (A0A4Z0MJF5), EU557_12200 (A0A4Z0MLE5), EU557_00420 (A0A4Z0MVL5)
  alpha-D-glucose = beta-D-glucose [RHEA:10264]
